Organism: Robertmurraya kyonggiensis. Proteins placed by automatic annotation (unreviewed entries).

Sub-pathway: CDP-diacylglycerol from sn-glycerol 3-phosphate
Step 3 of 3: phosphatidate cytidylyltransferase (EC 2.7.7.41). Genes: FA727_03805 (A0A4U1D9B7)
  a 1,2-diacyl-sn-glycero-3-phosphate + CTP + H(+) = a CDP-1,2-diacyl-sn-glycerol + diphosphate [RHEA:16229]

Pathway: CDP-diacylglycerol biosynthesis (phospholipid metabolism) in Robertmurraya kyonggiensis.
